A KEGG organism pathway
Organism: Gordonia polyisoprenivorans (Prokaryotes > Bacteria > Actinomycetota > Gordonia)
Derived from the reference map by orthology, which does not show that the pathway is active here.

## Reaction sequence 1 (genes listed for only part of it)
Step 1: Nitrate => Nitrite. Reaction R00791 or R00794 or R00796 or R00798. No gene is listed for this step.
Step 2: Nitrite => Ammonia. Ammonia + 3 NAD+ + 2 H2O <=> Nitrite + 3 NADH + 3 H+ (R00787, EC 1.7.1.15, 1.7.1.4). Catalysed by nitrite reductase (NADH) large subunit: nasB (GPOL_c33670); nitrite reductase (NADH) small subunit: GPOL_c33660; nitrite reductase [NAD(P)H] small subunit: nasE (GPOL_c12350); nitrite reductase [NAD(P)H] large subunit: nasD (GPOL_c12340). Alternatively: Ammonia + 3 NADP+ + 2 H2O <=> Nitrite + 3 NADPH + 3 H+ (R00789, EC 1.7.1.4). Catalysed by nitrite reductase [NAD(P)H] small subunit: nasE; nitrite reductase [NAD(P)H] large subunit: nasD.

## Further reactions
- Ammonia => L-Glutamine. ATP + L-Glutamate + Ammonia <=> ADP + Orthophosphate + L-Glutamine (R00253, EC 6.3.1.2). Catalysed by glutamine synthetase: GPOL_c00460, glnA1 (GPOL_c28410), glnA2 (GPOL_c28480), glnN (GPOL_c38720).
- L-Glutamate <=> Ammonia. L-Glutamate + NAD+ + H2O <=> 2-Oxoglutarate + Ammonia + NADH + H+ (R00243, EC 1.4.1.2). Catalysed by glutamate dehydrogenase: GPOL_c19220.
- L-Glutamate <=> Ammonia. L-Glutamate + NADP+ + H2O <=> 2-Oxoglutarate + Ammonia + NADPH + H+ (R00248, EC 1.4.1.13, 1.4.1.4). Catalysed by glutamate dehydrogenase (NADP+): gdhA (GPOL_174p01370); glutamate synthase (NADPH) large chain: gltB1 (GPOL_c03080), GPOL_c17960, gltB3 (GPOL_c27020); glutamate synthase (NADPH) small chain: gltD (GPOL_c03090), gltB2 (GPOL_c27010).
- L-Glutamine => L-Glutamate. 2 L-Glutamate + NADP+ <=> L-Glutamine + 2-Oxoglutarate + NADPH + H+ (R00114, EC 1.4.1.13). Catalysed by glutamate synthase (NADPH) large chain: gltB1, GPOL_c17960, gltB3; glutamate synthase (NADPH) small chain: gltD, gltB2.
- CO2 => HCO3-. HCO3- + H+ <=> CO2 + H2O (R10092, EC 4.2.1.1). Catalysed by carbonic anhydrase: GPOL_c05130, GPOL_c30780, cynT (GPOL_c42470).
- HCO3- + Cyanate => Carbamate. Cyanate + H+ + HCO3- <=> CO2 + Carbamate (R03546, EC 4.2.1.104). Catalysed by cyanate lyase: cynS (GPOL_c14880).
- 2-Nitropropane => Nitrite. Ethylnitronate + Oxygen + Reduced FMN <=> Acetaldehyde + Nitrite + FMN + H2O (R00025, EC 1.13.12.16). Catalysed by nitronate monooxygenase: GPOL_c48340.
- Formamide => Ammonia + Formate. Formamide + H2O <=> Formate + Ammonia (R00524, EC 3.5.1.49). Catalysed by formamidase: fmdA (GPOL_c17640).

## Other genes on the map
- narU (GPOL_c33680): nitrite extrusion protein 2 [K02575]

Name of this pathway: Nitrogen metabolism - Gordonia polyisoprenivorans
KEGG pathway gpo00910
Class: Metabolism > Energy metabolism
